Organism: 'Nostoc azollae' 0708. Proteins placed by automatic annotation (unreviewed entries).

Sub-pathway: 2-amino-4-hydroxy-6-hydroxymethyl-7,8-dihydropteridine diphosphate from 7,8-dihydroneopterin triphosphate
Step 3 of 4: dihydroneopterin aldolase (EC 4.1.2.25). Genes: Aazo_0921 (D7E245)
  7,8-dihydroneopterin = 6-hydroxymethyl-7,8-dihydropterin + glycolaldehyde [RHEA:10540]
Step 4 of 4: 2-amino-4-hydroxy-6-hydroxymethyldihydropteridine diphosphokinase (EC 2.7.6.3). Genes: Aazo_4702 (D7DXS9)
  6-hydroxymethyl-7,8-dihydropterin + ATP = (7,8-dihydropterin-6-yl)methyl diphosphate + AMP + H(+) [RHEA:11412]

Sub-pathway: 7,8-dihydrofolate from 2-amino-4-hydroxy-6-hydroxymethyl-7,8-dihydropteridine diphosphate and 4-aminobenzoate
Step 1 of 2: dihydropteroate synthase (EC 2.5.1.15). Genes: Aazo_1075 (D7E2Q5)
  (7,8-dihydropterin-6-yl)methyl diphosphate + 4-aminobenzoate = 7,8-dihydropteroate + diphosphate [RHEA:19949]

Sub-pathway: 5,6,7,8-tetrahydrofolate from 7,8-dihydrofolate
Step 1 of 1: dihydrofolate reductase (EC 1.5.1.3). Genes: Aazo_1890 (D7DVX3)
  (6S)-5,6,7,8-tetrahydrofolate + NADP(+) = 7,8-dihydrofolate + NADPH + H(+) [RHEA:15009]

Pathway: tetrahydrofolate biosynthesis (cofactor biosynthesis) in 'Nostoc azollae' 0708.
